Organism: Absidia repens. Proteins placed by automatic annotation (unreviewed entries).

Other members. Genes: BCR42DRAFT_198005 (A0A1X2HX92), BCR42DRAFT_426950 (A0A1X2I0D3), BCR42DRAFT_496485 (A0A1X2I0Y7), BCR42DRAFT_425321 (A0A1X2I2T7), BCR42DRAFT_425145 (A0A1X2I3C8), BCR42DRAFT_425011 (A0A1X2I3F1), BCR42DRAFT_423998 (A0A1X2I4K5), BCR42DRAFT_118894 (A0A1X2I4Z1), BCR42DRAFT_494717 (A0A1X2I6K7), BCR42DRAFT_417197 (A0A1X2IDI0), BCR42DRAFT_413600 (A0A1X2IHZ1), BCR42DRAFT_465159 (A0A1X2IIA2), BCR42DRAFT_414074 (A0A1X2IID3), BCR42DRAFT_234195 (A0A1X2INM2), BCR42DRAFT_347115 (A0A1X2IQ73), BCR42DRAFT_346838 (A0A1X2IRA3), BCR42DRAFT_407718 (A0A1X2ISS1), BCR42DRAFT_447358 (A0A1X2IT91), BCR42DRAFT_406249 (A0A1X2IUM4), BCR42DRAFT_366467 (A0A1X2IVD6), BCR42DRAFT_344435 (A0A1X2IX60), BCR42DRAFT_316534 (A0A1X2J0E0)

Pathway: protein ubiquitination (protein modification) in Absidia repens.
